# Glycine, serine and threonine metabolism - Bacillus aerophilus
KEGG pathway baer00260
Organism: Bacillus aerophilus (Prokaryotes > Bacteria > Bacilli > Bacillus)
Genes are placed on KEGG's reference pathway by orthology. The organism may not use every step.
Class: Metabolism > Amino acid metabolism

[Threonine biosynthesis, aspartate => homoserine => threonine (module M00018, complete in this genome)]
1) L-Aspartate => 4-Phospho-L-aspartate. ATP + L-Aspartate <=> ADP + 4-Phospho-L-aspartate (R00480, EC 2.7.2.4). Catalysed by aspartate kinase: BAE_01010, BAE_09710, BAE_15800.
2) 4-Phospho-L-aspartate => L-Aspartate 4-semialdehyde. L-Aspartate 4-semialdehyde + Orthophosphate + NADP+ <=> 4-Phospho-L-aspartate + NADPH + H+ (R02291, EC 1.2.1.11). Catalysed by aspartate-semialdehyde dehydrogenase: asd (BAE_15795).
3) L-Aspartate 4-semialdehyde <=> L-Homoserine. L-Homoserine + NAD+ <=> L-Aspartate 4-semialdehyde + NADH + H+ (R01773, EC 1.1.1.3). Catalysed by homoserine dehydrogenase: BAE_03040. Alternatively: L-Homoserine + NADP+ <=> L-Aspartate 4-semialdehyde + NADPH + H+ (R01775, EC 1.1.1.3). Catalysed by homoserine dehydrogenase: BAE_03040.
4) L-Homoserine => O-Phospho-L-homoserine. ATP + L-Homoserine <=> ADP + O-Phospho-L-homoserine (R01771, EC 2.7.1.39). Catalysed by homoserine kinase: BAE_03030.
5) O-Phospho-L-homoserine => L-Threonine. O-Phospho-L-homoserine + H2O <=> L-Threonine + Orthophosphate (R01466, EC 4.2.3.1). Catalysed by threonine synthase: BAE_03035, BAE_16525.

[Betaine biosynthesis, choline => betaine (module M00555, complete in this genome)]
1) Choline => Betaine aldehyde. Choline + NAD+ <=> Betaine aldehyde + NADH + H+ (R08557, EC 1.1.1.1). Catalysed by choline dehydrogenase: BAE_02315. Alternatively: Choline + NADP+ <=> Betaine aldehyde + NADPH + H+ (R08558, EC 1.1.1.1). Catalysed by choline dehydrogenase: BAE_02315.
2) Betaine aldehyde => Betaine. Betaine aldehyde + NAD+ + H2O <=> Betaine + NADH + 2 H+ (R02565, EC 1.2.1.8). Catalysed by betaine-aldehyde dehydrogenase: betB (BAE_02320). Alternatively: Betaine aldehyde + NADP+ + H2O <=> Betaine + NADPH + 2 H+ (R02566, EC 1.2.1.8). Catalysed by betaine-aldehyde dehydrogenase: betB.

[Serine biosynthesis, glycerate-3P => serine (module M00020, complete in this genome)]
1) 3-Phospho-D-glycerate <=> 3-Phosphonooxypyruvate. 3-Phospho-D-glycerate + NAD+ <=> 3-Phosphonooxypyruvate + NADH + H+ (R01513, EC 1.1.1.95). Catalysed by D-3-phosphoglycerate dehydrogenase / 2-oxoglutarate reductase: BAE_18100.
2) 3-Phosphonooxypyruvate <=> O-Phospho-L-serine. O-Phospho-L-serine + 2-Oxoglutarate <=> 3-Phosphonooxypyruvate + L-Glutamate (R04173, EC 2.6.1.52). Catalysed by phosphoserine aminotransferase: BAE_12615.
3) O-Phospho-L-serine => L-Serine. O-Phospho-L-serine + H2O <=> L-Serine + Orthophosphate (R00582, EC 3.1.3.3). Catalysed by phosphoserine phosphatase: BAE_01150.

[Glycine cleavage system (module M00621, complete in this genome)]
1) Glycine + Lipoylprotein <=> [Protein]-S8-aminomethyldihydrolipoyllysine + CO2 (R03425, EC 1.4.4.2). Catalysed by glycine cleavage system P protein (glycine dehydrogenase) subunit 1: BAE_18845; glycine cleavage system P protein (glycine dehydrogenase) subunit 2: BAE_18840.
2) [Protein]-S8-aminomethyldihydrolipoyllysine + Tetrahydrofolate <=> Dihydrolipoylprotein + 5,10-Methylenetetrahydrofolate + Ammonia (R04125, EC 2.1.2.10). Catalysed by glycine cleavage system T protein (aminomethyltransferase): gcvT (BAE_18850).
3) Dihydrolipoylprotein => Lipoylprotein. Dihydrolipoylprotein + NAD+ <=> Lipoylprotein + NADH + H+ (R03815, EC 1.8.1.4). Catalysed by dihydrolipoyl dehydrogenase: lpdA (BAE_13625), lpdA (BAE_13800), lpdA (BAE_14665), lpdA (BAE_18635).
4) From the substrate of step 2: Glycine + Tetrahydrofolate => Ammonia + 5,10-Methylenetetrahydrofolate. Glycine + Tetrahydrofolate + NAD+ <=> 5,10-Methylenetetrahydrofolate + Ammonia + CO2 + NADH + H+ (R01221, EC 1.4.1.27). Catalysed by glycine cleavage system P protein (glycine dehydrogenase) subunit 1: BAE_18845; glycine cleavage system P protein (glycine dehydrogenase) subunit 2: BAE_18840; dihydrolipoyl dehydrogenase: lpdA; glycine cleavage system T protein (aminomethyltransferase): gcvT; glycine cleavage system H protein: gcvH (BAE_03280).

[Further reactions]
- L-Aspartate 4-semialdehyde => L-2,4-Diaminobutanoate. L-Glutamate + L-Aspartate 4-semialdehyde <=> 2-Oxoglutarate + L-2,4-Diaminobutanoate (R06977, EC 2.6.1.76). Catalysed by diaminobutyrate-2-oxoglutarate transaminase: BAE_13000.
- Glycine <=> L-Serine. 5,10-Methylenetetrahydrofolate + Glycine + H2O <=> Tetrahydrofolate + L-Serine (R00945, EC 2.1.2.1). Catalysed by glycine hydroxymethyltransferase: BAE_05585.
- L-Serine => Pyruvate. L-Serine <=> Pyruvate + Ammonia (R00220, EC 4.3.1.17, 4.3.1.19). Catalysed by L-serine dehydratase: sdaAB (BAE_15315), sdaAA (BAE_15320); threonine dehydratase: BAE_17445.
- L-Cystathionine <=> L-Cysteine. L-Cystathionine + H2O <=> L-Cysteine + Ammonia + 2-Oxobutanoate (R01001, EC 4.4.1.1). Catalysed by cystathionine gamma-lyase / homocysteine desulfhydrase: BAE_00305.
- L-2,4-Diaminobutanoate => 1,3-Diaminopropane. L-2,4-Diaminobutanoate <=> 1,3-Diaminopropane + CO2 (R07650, EC 4.1.1.86). Catalysed by L-2,4-diaminobutyrate decarboxylase: BAE_11355, BAE_13005.
- Glycine <=> L-2-Amino-3-oxobutanoic acid. Acetyl-CoA + Glycine <=> CoA + L-2-Amino-3-oxobutanoic acid (R00371, EC 2.3.1.29). Catalysed by glycine C-acetyltransferase: BAE_15925.
- L-Threonine => 2-Oxobutanoate. L-Threonine <=> 2-Oxobutanoate + Ammonia (R00996, EC 4.3.1.19). Catalysed by threonine dehydratase: BAE_17445.
- L-Threonine => L-2-Amino-3-oxobutanoic acid. L-Threonine + NAD+ <=> L-2-Amino-3-oxobutanoic acid + NADH + H+ (R01465, EC 1.1.1.103). Catalysed by threonine 3-dehydrogenase: tdh (BAE_15920).
- L-Serine => L-Tryptophan. L-Serine + Indoleglycerol phosphate <=> L-Tryptophan + D-Glyceraldehyde 3-phosphate + H2O (R02722, EC 4.2.1.20). Catalysed by tryptophan synthase alpha chain: BAE_17870; tryptophan synthase beta chain: trpB (BAE_17875).
- D-Glycerate <=> Hydroxypyruvate. D-Glycerate + NAD+ <=> Hydroxypyruvate + NADH + H+ (R01388, EC 1.1.1.81). Catalysed by glyoxylate/hydroxypyruvate/2-ketogluconate reductase: BAE_04520.
- D-Glycerate <=> Hydroxypyruvate. D-Glycerate + NADP+ <=> Hydroxypyruvate + NADPH + H+ (R01392, EC 1.1.1.79, 1.1.1.81). Catalysed by glyoxylate/hydroxypyruvate/2-ketogluconate reductase: BAE_04520.
- D-Glycerate => 2-Phospho-D-glycerate. D-Glycerate + ATP <=> 2-Phospho-D-glycerate + ADP (R08572, EC 2.7.1.165). Catalysed by glycerate 2-kinase: BAE_06930.
- 2-Phospho-D-glycerate <=> 3-Phospho-D-glycerate (R01518, EC 5.4.2.11, 5.4.2.12). Catalysed by 2,3-bisphosphoglycerate-dependent phosphoglycerate mutase: BAE_12015; 2,3-bisphosphoglycerate-independent phosphoglycerate mutase: BAE_03825.

[Modules complete in this genome]
- Serine biosynthesis, glycerate-3P => serine (M00020)
- Threonine biosynthesis, aspartate => homoserine => threonine (M00018)
- Betaine biosynthesis, choline => betaine (M00555)
- Glycine cleavage system (M00621)
